EMBL GEMs Filimonas lacunae DSM 21054: Carbohydrates and related molecules
Organism: Filimonas lacunae DSM 21054
5 reactions and 3 genes.
The model file names no subsystems; reactions are grouped by the subsystem or pathway that their identifiers have in BiGG, VMH, KEGG or MetaCyc, so a group may be only a fragment of its pathway.

reaction | equation | compartment | EC | gene rule | PMID
FORAMD | H2O + Formamide => Formate + Ammonium | cytosol | 3.5.1.49 | - | -
GNKr: Gluconokinase | ATP + D Gluconate => 6-Phospho-D-gluconate + ADP + H+ | cytosol | 2.7.1.12 | WP_076382691.1 | -
INSCR: Inositol catabolic reactions  lumped | ATP + 2-Inosose => ADP + Dihydroxyacetone phosphate + 2 H+ + Malonate semialdehyde | cytosol | - | - | -
LAAF: Alpha N arabinofuranosidase | 3 H2O + Alpha L Arabinan => 3 L-Arabinose | extracellular space | - | WP_084206336.1 | -
MLTG6: Maltodextrin glucosidase  dextrin | 2 H2O + Dextrin => 2 D-Glucose | cytosol | - | WP_076379330.1 | -

Genes: WP_076382691.1, WP_084206336.1, WP_076379330.1